Protein biosynthesis > ribosome biogenesis > large ribosomal subunit (LSU) > LSU processome > 60S ribosomal subunit cytoplasmic maturation
Brassica napus, MapMan bin assignment (PLAZA 5.0)

Identifier: 17.1.2.2.3
Parent bin: Protein biosynthesis > ribosome biogenesis > large ribosomal subunit (LSU) > LSU processome
Child terms with annotated genes: Protein biosynthesis > ribosome biogenesis > large ribosomal subunit (LSU) > LSU processome > 60S ribosomal subunit cytoplasmic maturation > ribosome assembly GTPase (LSG1) (4); Protein biosynthesis > ribosome biogenesis > large ribosomal subunit (LSU) > LSU processome > 60S ribosomal subunit cytoplasmic maturation > maturation factor (REIL) (13); Protein biosynthesis > ribosome biogenesis > large ribosomal subunit (LSU) > LSU processome > 60S ribosomal subunit cytoplasmic maturation > maturation factor (NSA2) (3); Protein biosynthesis > ribosome biogenesis > large ribosomal subunit (LSU) > LSU processome > 60S ribosomal subunit cytoplasmic maturation > elongation-factor-like regulatory GTPase (Efl1) (3); Protein biosynthesis > ribosome biogenesis > large ribosomal subunit (LSU) > LSU processome > 60S ribosomal subunit cytoplasmic maturation > maturation factor (Sdo1) (5); Protein biosynthesis > ribosome biogenesis > large ribosomal subunit (LSU) > LSU processome > 60S ribosomal subunit cytoplasmic maturation > maturation factor (OLI2) (7); Protein biosynthesis > ribosome biogenesis > large ribosomal subunit (LSU) > LSU processome > 60S ribosomal subunit cytoplasmic maturation > maturation factor (GDP1) (4); Protein biosynthesis > ribosome biogenesis > large ribosomal subunit (LSU) > LSU processome > 60S ribosomal subunit cytoplasmic maturation > ribosome assembly factor (eIF6) (6)

Protein biosynthesis > ribosome biogenesis > large ribosomal subunit (LSU) > LSU processome > 60S ribosomal subunit cytoplasmic maturation > ribosome assembly GTPase (LSG1) (4):
A04p20690, A08p35180, C04p56520, C08p11420

Protein biosynthesis > ribosome biogenesis > large ribosomal subunit (LSU) > LSU processome > 60S ribosomal subunit cytoplasmic maturation > maturation factor (REIL) (13):
- A01p06860
- A04p16990
- A04p18800
- A09p56240
- C01p07630
- C02p36580
- C03p31060
- C04p54110
- C05p37300
- C05p46930
- C07p17100
- C08p08900
- C08p39190

Protein biosynthesis > ribosome biogenesis > large ribosomal subunit (LSU) > LSU processome > 60S ribosomal subunit cytoplasmic maturation > maturation factor (NSA2) (3):
A10p30010, C09p70420, C02p02670

Protein biosynthesis > ribosome biogenesis > large ribosomal subunit (LSU) > LSU processome > 60S ribosomal subunit cytoplasmic maturation > elongation-factor-like regulatory GTPase (Efl1) (3):
A01p21380 A05p25720 C05p40010

Protein biosynthesis > ribosome biogenesis > large ribosomal subunit (LSU) > LSU processome > 60S ribosomal subunit cytoplasmic maturation > maturation factor (Sdo1) (5):
A05p21790, A10p07730, C05p36450, C06p00390, C06p00420

Protein biosynthesis > ribosome biogenesis > large ribosomal subunit (LSU) > LSU processome > 60S ribosomal subunit cytoplasmic maturation > maturation factor (OLI2) (7):
- A01p17840
- A02p09450
- A10p13110
- C01p22640
- C02p15590
- C02p15740
- C09p46870

Protein biosynthesis > ribosome biogenesis > large ribosomal subunit (LSU) > LSU processome > 60S ribosomal subunit cytoplasmic maturation > maturation factor (GDP1) (4):
C09p16950, A09p15160, A09p14060, C09p18360

Protein biosynthesis > ribosome biogenesis > large ribosomal subunit (LSU) > LSU processome > 60S ribosomal subunit cytoplasmic maturation > ribosome assembly factor (eIF6) (6):
A03p06110 A04p04340 A09p48620 C03p07100 C04p36670 C08p30960
